Anaplerotic Reactions in Bacillus tuaregi Marseille P2489
Subsystem of EMBL GEMs Bacillus tuaregi Marseille P2489, a genome-scale metabolic model of Bacillus tuaregi Marseille P2489. It holds 7 reactions and 8 genes.
The model file names no subsystems; reactions are grouped by the subsystem or pathway that their identifiers have in BiGG, VMH, KEGG or MetaCyc, so a group may be only a fragment of its pathway.

1. Isocitrate lyase (ICL), EC 4.1.3.1
   Isocitrate => Glyoxylate + Succinate  (cytosol)
   Genes: WP_071396340.1

2. Malate synthase (MALS), EC 2.3.3.9
   Acetyl-CoA + Glyoxylate + H2O => CoA + H+ + L-Malate  (cytosol)
   Genes: WP_071396341.1

3. Malic enzyme (NAD) (ME1), EC 1.1.1.39
   L-Malate + NAD+ => CO2 + NADH + Pyruvate  (cytosol)
   Genes: WP_071394019.1

4. Malic enzyme (NADP) (ME2), EC 1.1.1.40
   L-Malate + NADP+ => CO2 + NADPH + Pyruvate  (cytosol)
   Genes: WP_071394019.1 or WP_071396011.1

5. Inorganic diphosphatase (PPA), EC 3.6.1.1
   H2O + Diphosphate => H+ + 2 Phosphate  (cytosol)
   Genes: WP_071395190.1 or WP_071396017.1 or WP_084786838.1

6. Inorganic triphosphatase (PPA2), EC 3.6.1.25
   H2O + Inorganic triphosphate => H+ + Phosphate + Diphosphate  (cytosol)
   Genes: WP_084786838.1

7. Phosphoenolpyruvate carboxykinase (PPCK), EC 4.1.1.49
   ATP + Oxaloacetate => ADP + CO2 + Phosphoenolpyruvate  (cytosol)
   Genes: WP_071393777.1

Genes: WP_071396340.1, WP_071396341.1, WP_071394019.1, WP_071396011.1, WP_071395190.1, WP_071396017.1, WP_084786838.1, WP_071393777.1